Pathway: Glycerophospholipid metabolism - Aliarcobacter butzleri RM4018
KEGG pathway abu00564
Organism: Aliarcobacter butzleri RM4018 (Prokaryotes > Bacteria > Campylobacterota > Aliarcobacter)
Genes are placed on KEGG's reference pathway by orthology. The organism may not use every step.
Class: Metabolism > Lipid metabolism

## Phosphatidylethanolamine (PE) biosynthesis, PA => PS => PE (module M00093, complete in this genome)
1. Phosphatidate => CDP-diacylglycerol. CTP + Phosphatidate <=> Diphosphate + CDP-diacylglycerol (R01799, EC 2.7.7.41). Catalysed by phosphatidate cytidylyltransferase: Abu_0191, cdsA (Abu_0160).
2. CDP-diacylglycerol => Phosphatidylserine. CDP-diacylglycerol + L-Serine <=> CMP + Phosphatidylserine (R01800, EC 2.7.8.8). Catalysed by CDP-diacylglycerol---serine O-phosphatidyltransferase: pssA (Abu_1153).
3. Phosphatidylserine => Phosphatidylethanolamine. Phosphatidylserine <=> Phosphatidylethanolamine + CO2 (R02055, EC 4.1.1.65). Catalysed by phosphatidylserine decarboxylase: psd (Abu_2192).

## Further reactions
- 1,2-Diacyl-sn-glycerol => Phosphatidate. ATP + 1,2-Diacyl-sn-glycerol <=> ADP + Phosphatidate (R02240, EC 2.7.1.107). Catalysed by diacylglycerol kinase (ATP): dgkA (Abu_1819).
- Phosphatidylcholine => 1-Acyl-sn-glycero-3-phosphocholine. Phosphatidylcholine + H2O <=> 1-Acyl-sn-glycero-3-phosphocholine + Fatty acid (R01315, EC 3.1.1.4). Catalysed by phospholipase A1/A2: pldA (Abu_0861).
- Phosphatidylcholine => 2-Acyl-sn-glycero-3-phosphocholine. Phosphatidylcholine + H2O <=> 2-Acyl-sn-glycero-3-phosphocholine + Fatty acid (R01316, EC 3.1.1.32). Catalysed by phospholipase A1/A2: pldA.
- sn-Glycerol 3-phosphate <=> Glycerone phosphate. sn-Glycerol 3-phosphate + NAD+ <=> Glycerone phosphate + NADH + H+ (R00842, EC 1.1.1.94). Catalysed by glycerol-3-phosphate dehydrogenase (NAD(P)+): gpsA (Abu_0029).
- 1-Acyl-sn-glycerol 3-phosphate => Phosphatidate. Phosphatidate + CoA <=> 1-Acyl-sn-glycerol 3-phosphate + Acyl-CoA (R02241, EC 2.3.1.51). Catalysed by 1-acyl-sn-glycerol-3-phosphate acyltransferase: plsC (Abu_2125).
- sn-Glycerol 3-phosphate <=> Glycerone phosphate. sn-Glycerol 3-phosphate + NADP+ <=> Glycerone phosphate + NADPH + H+ (R00844, EC 1.1.1.94). Catalysed by glycerol-3-phosphate dehydrogenase (NAD(P)+): gpsA.
- sn-Glycerol 3-phosphate => 1-Acyl-sn-glycerol 3-phosphate. Acyl phosphate + sn-Glycerol 3-phosphate <=> 1-Acyl-sn-glycerol 3-phosphate + Orthophosphate (R12241, EC 2.3.1.275). Catalysed by acyl phosphate:glycerol-3-phosphate acyltransferase: Abu_2034.
- Phosphatidylserine => 2-Acyl-sn-glycero-3-phosphoserine. Phosphatidylserine + H2O <=> 2-Acyl-sn-glycero-3-phosphoserine + Fatty acid (R04034, EC 3.1.1.32). Catalysed by phospholipase A1/A2: pldA.
- Phosphatidylethanolamine => 1-Acyl-sn-glycero-3-phosphoethanolamine. Phosphatidylethanolamine + H2O <=> 1-Acyl-sn-glycero-3-phosphoethanolamine + Fatty acid (R02053, EC 3.1.1.4). Catalysed by phospholipase A1/A2: pldA.
- Phosphatidylethanolamine => 2-Acyl-sn-glycero-3-phosphoethanolamine. Phosphatidylethanolamine + H2O <=> 2-Acyl-sn-glycero-3-phosphoethanolamine + Fatty acid (R02054, EC 3.1.1.32). Catalysed by phospholipase A1/A2: pldA.
- 2-Acyl-sn-glycero-3-phosphoethanolamine => Phosphatidylethanolamine. Acyl-[acyl-carrier protein] + 2-Acyl-sn-glycero-3-phosphoethanolamine <=> Acyl-carrier protein + Phosphatidylethanolamine (R04864, EC 2.3.1.40). Catalysed by acyl-[acyl-carrier-protein]-phospholipid O-acyltransferase / long-chain-fatty-acid--[acyl-carrier-protein] ligase: aas (Abu_0193).
- CDP-diacylglycerol => Phosphatidylglycerophosphate. CDP-diacylglycerol + sn-Glycerol 3-phosphate <=> CMP + Phosphatidylglycerophosphate (R01801, EC 2.7.8.5). Catalysed by CDP-diacylglycerol---glycerol-3-phosphate 3-phosphatidyltransferase: pgsA (Abu_0872).
- Phosphatidylglycerophosphate => Phosphatidylglycerol. Phosphatidylglycerophosphate + H2O <=> Phosphatidylglycerol + Orthophosphate (R02029, EC 3.1.3.27). Catalysed by phosphatidylglycerophosphatase A: pgpA (Abu_0128).

## Compounds on the reference map, across all species
Acyl-CoA; L-Serine; Acetaldehyde; sn-Glycerol 3-phosphate; Glycerone phosphate; Choline; Phosphatidylcholine; Ethanolamine; CDP-diacylglycerol; CDP-choline; Phosphatidylglycerol; Ethanolamine phosphate; Phosphatidylethanolamine; Phosphatidate; CDP-glycerol; CDP-ethanolamine; Choline phosphate; sn-Glycerol 1-phosphate; 1,2-Diacyl-sn-glycerol; sn-Glycero-3-phosphocholine; 1-Acyl-sn-glycerol 3-phosphate; 1-Phosphatidyl-D-myo-inositol; N-Methylethanolamine phosphate; sn-Glycero-3-phosphoethanolamine; Phosphatidyl-N-methylethanolamine; Acetylcholine; Phosphatidylserine; Acylglycerone phosphate; 1-Acylglycerophosphoinositol; L-Serine-phosphoethanolamine; Phosphatidylglycerophosphate; 2-Acyl-sn-glycerol 3-phosphate; 1-Acyl-sn-glycero-3-phosphocholine; 2-Acyl-sn-glycero-3-phosphocholine; Phosphatidyl-N-dimethylethanolamine; 1-Acyl-sn-glycero-3-phosphoethanolamine; 3-(O-Geranylgeranyl)-sn-glycerol 1-phosphate; 2,3-Bis-(O-geranylgeranyl)-sn-glycerol 1-phosphate; 2-Acyl-sn-glycero-3-phosphoethanolamine; 2-Acyl-sn-glycero-3-phosphoserine; Aminoacyl-phosphatidylglycerol; Cardiolipin; Triethanolamine; Diethanolamine; Phosphodimethylethanolamine; CDP-2,3-bis-(O-geranylgeranyl)-sn-glycerol; 1-Acyl-sn-glycero-3-phosphoserine; 1-Acyl-sn-glycero-3-phosphoglycerol; Monolysocardiolipin; Diacylglycerylhomoserine; Diacylglyceryl-N,N,N-trimethylhomoserine; 2,3-Bis-(O-geranylgeranyl)-sn-glycero-1-phospho-L-serine; 2,3-Bis-(O-phytanyl)-sn-glycerol 1-phosphate; Heptaprenylglyceryl phosphate; Heptaprenylglycerol; Diacetylheptaprenylglycerol

## Modules complete in this genome
- Phosphatidylethanolamine (PE) biosynthesis, PA => PS => PE (M00093)

## Related pathways
- Glycolysis / Gluconeogenesis; Glycine, serine and threonine metabolism; Glycerolipid metabolism; Inositol phosphate metabolism; Ether lipid metabolism; Pyruvate metabolism
